A KEGG organism pathway
Organism: Borrelia nietonii (Prokaryotes > Bacteria > Spirochaetota > Borrelia)
Genes are placed on KEGG's reference pathway by orthology. The organism may not use every step.

[Reactions]
Hexadecanoic acid => Palmitoyl-CoA. ATP + Hexadecanoic acid + CoA <=> AMP + Palmitoyl-CoA + Diphosphate (R01280, EC 6.2.1.3). Catalysed by long-chain-fatty-acid---CoA ligase: bhYOR_000135, bhYOR_000592.
Long-chain fatty acid => Long-chain acyl-CoA. ATP + Long-chain fatty acid + CoA <=> AMP + Diphosphate + Long-chain acyl-CoA (R00390, EC 6.2.1.3). Catalysed by long-chain-fatty-acid---CoA ligase: bhYOR_000135, bhYOR_000592.

[Other genes on the map]
acpP (bhYOR_000710): acyl carrier protein [K02078]

The pathway described above: Fatty acid biosynthesis - Borrelia nietonii
KEGG pathway bny00061
Class: Metabolism > Lipid metabolism

[Modules complete in this genome]
beta-Oxidation, acyl-CoA synthesis (M00086)
